Pathway: Tryptophan metabolism - Pseudovibrio sp. FO-BEG1
KEGG pathway psf00380
Organism: Pseudovibrio sp. FO-BEG1 (Prokaryotes > Bacteria > Alphaproteobacteria > Pseudovibrio)
Derived from the reference map by orthology, which does not show that the pathway is active here.
Class: Metabolism > Amino acid metabolism

## Reactions
- L-Tryptophan => L-Formylkynurenine. L-Tryptophan + Oxygen <=> L-Formylkynurenine (R00678, EC 1.13.11.11). Catalysed by tryptophan 2,3-dioxygenase: tdo2 (PSE_1119).
- 3-Hydroxy-L-kynurenine => 3-Hydroxyanthranilate. 3-Hydroxy-L-kynurenine + H2O <=> 3-Hydroxyanthranilate + L-Alanine (R02668, EC 3.7.1.3). Catalysed by kynureninase: kynu (PSE_1118).
- L-Tryptophan => Indole. L-Tryptophan + H2O <=> Indole + Pyruvate + Ammonia (R00673, EC 4.1.99.1). Catalysed by tryptophanase: tpl (PSE_p0052).
- 3-Hydroxyanthranilate => Cinnavalininate. 2 3-Hydroxyanthranilate + 4 Oxygen <=> Cinnavalininate + 2 Superoxide + 2 Hydrogen peroxide + 2 H+ (R02670, EC 1.11.1.21, 1.11.1.6). Catalysed by catalase: PSE_4005; catalase-peroxidase: catA (PSE_1899).
- Indole-3-acetaldehyde => Indole-3-acetate. Indole-3-acetaldehyde + NAD+ + H2O <=> Indole-3-acetate + NADH + H+ (R02678, EC 1.2.1.3). Catalysed by aldehyde dehydrogenase (NAD+): PSE_1239, aldH (PSE_4173).
- (Indol-3-yl)acetamide => Indole-3-acetate. (Indol-3-yl)acetamide + H2O <=> Indole-3-acetate + Ammonia (R03096, EC 3.5.1.4). Catalysed by amidase: PSE_2804, PSE_3327.
- 3-Indoleacetonitrile => Indole-3-acetate. 3-Indoleacetonitrile + 2 H2O <=> Indole-3-acetate + Ammonia (R03093, EC 3.5.5.1). Catalysed by nitrilase: PSE_1066, PSE_1067.
- L-Formylkynurenine => Formylanthranilate. L-Formylkynurenine + H2O <=> Formylanthranilate + L-Alanine (R03936, EC 3.7.1.3). Catalysed by kynureninase: kynu.
- L-Kynurenine => Anthranilate. L-Kynurenine + H2O <=> Anthranilate + L-Alanine (R00987, EC 3.7.1.3). Catalysed by kynureninase: kynu.
- 2-Oxoadipate => Glutaryl-CoA. 2-Oxoadipate + CoA + NAD+ <=> Glutaryl-CoA + CO2 + NADH + H+ (R01933, EC 1.2.1.-). Catalysed by dihydrolipoyl dehydrogenase: PSE_0619, PSE_3292; 2-oxoglutarate dehydrogenase E2 component (dihydrolipoamide succinyltransferase): sucB (PSE_0618).
- Glutaryl-CoA => Crotonoyl-CoA. Glutaryl-CoA + Electron-transferring flavoprotein <=> Crotonoyl-CoA + Reduced electron-transferring flavoprotein + CO2 (R02488, EC 1.3.8.6). Catalysed by glutaryl-CoA dehydrogenase: PSE_0400.
- Crotonoyl-CoA => (S)-3-Hydroxybutanoyl-CoA. (S)-3-Hydroxybutanoyl-CoA <=> Crotonoyl-CoA + H2O (R03026, EC 4.2.1.17). Catalysed by enoyl-CoA hydratase: PSE_0406; 3-hydroxyacyl-CoA dehydrogenase / enoyl-CoA hydratase / 3-hydroxybutyryl-CoA epimerase: fadJ (PSE_1729), fadJ (PSE_p0059).
- (S)-3-Hydroxybutanoyl-CoA => Acetoacetyl-CoA. (S)-3-Hydroxybutanoyl-CoA + NAD+ <=> Acetoacetyl-CoA + NADH + H+ (R01975, EC 1.1.1.35). Catalysed by 3-hydroxyacyl-CoA dehydrogenase / enoyl-CoA hydratase / 3-hydroxybutyryl-CoA epimerase: fadJ.
- Acetoacetyl-CoA => Acetyl-CoA. 2 Acetyl-CoA <=> CoA + Acetoacetyl-CoA (R00238, EC 2.3.1.9). Catalysed by acetyl-CoA C-acetyltransferase: phbA (PSE_0174), PSE_1228, PSE_1730, PSE_p0060.
- 5-Hydroxyindoleacetaldehyde => 5-Hydroxyindoleacetate. 5-Hydroxyindoleacetaldehyde + NAD+ + H2O <=> 5-Hydroxyindoleacetate + H+ + NADH (R04903, EC 1.2.1.3). Catalysed by aldehyde dehydrogenase (NAD+): PSE_1239, aldH.
